MapMan bin: Vesicle trafficking > post-Golgi trafficking > target membrane fusion > membrane fusion complexes
Species: Eucalyptus grandis
Database: MapMan bin assignment (PLAZA 5.0)
Identifier: 22.3.5.1
Parent bin: Vesicle trafficking > post-Golgi trafficking > target membrane fusion
Child terms with annotated genes: Vesicle trafficking > post-Golgi trafficking > target membrane fusion > membrane fusion complexes > Qa-type SNARE components (25); Vesicle trafficking > post-Golgi trafficking > target membrane fusion > membrane fusion complexes > Qb-type SNARE components (9); Vesicle trafficking > post-Golgi trafficking > target membrane fusion > membrane fusion complexes > Qbc-type SNARE components (4); Vesicle trafficking > post-Golgi trafficking > target membrane fusion > membrane fusion complexes > Qc-type SNARE components (8); Vesicle trafficking > post-Golgi trafficking > target membrane fusion > membrane fusion complexes > R-type SNARE longin components (20); Vesicle trafficking > post-Golgi trafficking > target membrane fusion > membrane fusion complexes > non-SNARE-type phytolongin (2)

Vesicle trafficking > post-Golgi trafficking > target membrane fusion > membrane fusion complexes > Qa-type SNARE components (25):
- Eucgr.C02861
- Eucgr.C02867
- Eucgr.E00248
- Eucgr.F00296
- Eucgr.G01609
- Eucgr.L03566
- LOC104414998 (syntaxin-121)
- LOC104415167 (syntaxin-22)
- LOC104419727 (phosphopantetheine adenylyltransferase)
- LOC104424763 (syntaxin-132)
- LOC104425565 (syntaxin-121)
- LOC104426753 (syntaxin-related protein KNOLLE)
- LOC104432441 (syntaxin-41)
- LOC104437729 (syntaxin-32)
- LOC104441072 (syntaxin-124)
- LOC104442038 (syntaxin-22)
- LOC104443035 (syntaxin-132)
- LOC104443519 (syntaxin-22)
- LOC104446898 (syntaxin-121)
- LOC104447304 (syntaxin-124)
- LOC104447932 (syntaxin-23)
- LOC104450486 (syntaxin-22)
- LOC104453516 (syntaxin-22)
- LOC104454360 (syntaxin-81)
- LOC104454383 (syntaxin-31)

Vesicle trafficking > post-Golgi trafficking > target membrane fusion > membrane fusion complexes > Qb-type SNARE components (9):
- LOC104415294 (novel plant SNARE 13)
- LOC104419412 (vesicle transport v-SNARE 13)
- LOC104420023 (vesicle transport v-SNARE 13)
- LOC104424543 (uncharacterized LOC104424543)
- LOC104425293 (membrin-11)
- LOC104433428 (vesicle transport v-SNARE 12)
- LOC104441974 (novel plant SNARE 11)
- LOC104442257 (Golgi SNAP receptor complex member 1-2)
- LOC104452694 (uncharacterized LOC104452694)

Vesicle trafficking > post-Golgi trafficking > target membrane fusion > membrane fusion complexes > Qbc-type SNARE components (4):
- LOC104433397 (putative SNAP25 homologous protein SNAP30)
- LOC104425994 (SNAP25 homologous protein SNAP33)
- LOC104420297 (SNAP25 homologous protein SNAP33)
- Eucgr.B03169

Vesicle trafficking > post-Golgi trafficking > target membrane fusion > membrane fusion complexes > Qc-type SNARE components (8):
LOC104448007 LOC104450273 LOC104421422 LOC104421677 LOC104435698 LOC104443424 LOC104448177 LOC104427615

Vesicle trafficking > post-Golgi trafficking > target membrane fusion > membrane fusion complexes > R-type SNARE longin components (20):
- LOC104445417 (vesicle-associated membrane protein 711)
- LOC104415132 (vesicle-associated membrane protein 724)
- Eucgr.G00602
- LOC104437660 (vesicle-associated membrane protein 711)
- LOC104456548 (vesicle-associated membrane protein 722)
- LOC104426140 (vesicle-associated membrane protein 724)
- LOC104436107 (VAMP-like protein YKT61)
- LOC104433963 (vesicle-associated membrane protein 714)
- LOC104421136 (vesicle-associated membrane protein 727)
- LOC104456049 (putative vesicle-associated membrane protein 726)
- LOC104452720 (putative vesicle-associated membrane protein 726)
- LOC104424412 (uncharacterized LOC104424412)
- LOC104452721 (vesicle-associated membrane protein 722)
- LOC104426879 (vesicle-associated membrane protein 721)
- LOC104415130 (vesicle-associated membrane protein 724)
- LOC104449410 (25.3 kDa vesicle transport protein)
- Eucgr.L00628
- LOC104438414 (VAMP-like protein YKT61)
- Eucgr.G00601
- LOC104452717 (putative vesicle-associated membrane protein 726)

Vesicle trafficking > post-Golgi trafficking > target membrane fusion > membrane fusion complexes > non-SNARE-type phytolongin (2):
- LOC104424515 (phytolongin Phyl2.1)
- LOC104450740 (phytolongin Phyl1.1)
